Organism: Beta vulgaris subsp. vulgaris
Source: MapMan bin assignment (MapMan store resource 534)

Genes assigned to this bin (1):
- bv9_214660_wdra

MapMan bin: Protein biosynthesis > organelle machinery > mitochondrial ribosome biogenesis > large ribosomal subunit proteome > component uL17m
Identifier: 17.6.1.2.15
Parent bin: Protein biosynthesis > organelle machinery > mitochondrial ribosome biogenesis > large ribosomal subunit proteome
